Organism: Mobiluncus mulieris ATCC 35239. Proteins placed by automatic annotation (unreviewed entries).

Sub-pathway: isopentenyl diphosphate from 1-deoxy-D-xylulose 5-phosphate
Step 1 of 6: 1-deoxy-D-xylulose-5-phosphate reductoisomerase (EC 1.1.1.267). Genes: dxr (HMPREF0580_2000, E0QSX2)
  2-C-methyl-D-erythritol 4-phosphate + NADP(+) = 1-deoxy-D-xylulose 5-phosphate + NADPH + H(+) [RHEA:13717]
Step 2 of 6: 2-C-methyl-D-erythritol 4-phosphate cytidylyltransferase (EC 2.7.7.60). Genes: ispD (HMPREF0580_0542, E0QNS8)
  2-C-methyl-D-erythritol 4-phosphate + CTP + H(+) = 4-CDP-2-C-methyl-D-erythritol + diphosphate [RHEA:13429]
Step 3 of 6: 4-(cytidine 5'-diphospho)-2-C-methyl-D-erythritol kinase (EC 2.7.1.148). Genes: ispE (HMPREF0580_0042, E0QMC8)
  4-CDP-2-C-methyl-D-erythritol + ATP = 4-CDP-2-C-methyl-D-erythritol 2-phosphate + ADP + H(+) [RHEA:18437]
Step 4 of 6: 2-C-methyl-D-erythritol 2,4-cyclodiphosphate synthase (EC 4.6.1.12). Genes: ispF (HMPREF0580_0539, E0QNS5)
  4-CDP-2-C-methyl-D-erythritol 2-phosphate = 2-C-methyl-D-erythritol 2,4-cyclic diphosphate + CMP [RHEA:23864]
Step 5 of 6: (E)-4-hydroxy-3-methylbut-2-enyl-diphosphate synthase (flavodoxin) (EC 1.17.7.3). Genes: ispG (HMPREF0580_1998, E0QSX0)
  (2E)-4-hydroxy-3-methylbut-2-enyl diphosphate + oxidized [flavodoxin] + H2O + 2 H(+) = 2-C-methyl-D-erythritol 2,4-cyclic diphosphate + reduced [flavodoxin] [RHEA:43604]
Step 6 of 6: 4-hydroxy-3-methylbut-2-enyl diphosphate reductase (EC 1.17.7.4). Genes: ispH (HMPREF0580_0403, E0QND9)
  dimethylallyl diphosphate + 2 oxidized [2Fe-2S]-[ferredoxin] + H2O = (2E)-4-hydroxy-3-methylbut-2-enyl diphosphate + 2 reduced [2Fe-2S]-[ferredoxin] + 2 H(+) [RHEA:24825]
  isopentenyl diphosphate + 2 oxidized [2Fe-2S]-[ferredoxin] + H2O = (2E)-4-hydroxy-3-methylbut-2-enyl diphosphate + 2 reduced [2Fe-2S]-[ferredoxin] + 2 H(+) [RHEA:24488]

Pathway: isopentenyl diphosphate biosynthesis via DXP pathway (isoprenoid biosynthesis) in Mobiluncus mulieris ATCC 35239.
